Valine, leucine and isoleucine degradation - Mycolicibacterium aubagnense
KEGG pathway maub00280
Organism: Mycolicibacterium aubagnense (Prokaryotes > Bacteria > Actinomycetota > Mycolicibacterium)
The steps and any description are KEGG's general ones. This genome's genes are matched to them by orthology.
Class: Metabolism > Amino acid metabolism

Propanoyl-CoA metabolism, propanoyl-CoA => succinyl-CoA (module M00741, complete in this genome)
1) Propanoyl-CoA => (S)-Methylmalonyl-CoA. ATP + Propanoyl-CoA + HCO3- <=> ADP + Orthophosphate + (S)-Methylmalonyl-CoA (R01859, EC 6.4.1.3). Catalysed by acetyl-CoA/propionyl-CoA/long-chain acyl-CoA carboxylase, biotin carboxylase, biotin carboxyl carrier protein: MAUB_17590; acetyl-CoA/propionyl-CoA carboxylase carboxyl transferase subunit: MAUB_50700; propionyl-CoA/long-chain acyl-CoA carboxylase carboxyl transferase subunit: MAUB_17420; acyl-CoA carboxylase epsilon subunit: MAUB_17430.
2) (S)-Methylmalonyl-CoA <=> (R)-Methylmalonyl-CoA. (R)-Methylmalonyl-CoA <=> (S)-Methylmalonyl-CoA (R02765, EC 5.1.99.1). Catalysed by methylmalonyl-CoA/ethylmalonyl-CoA epimerase: mce (MAUB_46360).
3) (R)-Methylmalonyl-CoA <=> Succinyl-CoA (R00833, EC 5.4.99.2). Catalysed by methylmalonyl-CoA mutase: mutA (MAUB_03800), MAUB_03810; methylmalonyl-CoA mutase, N-terminal domain: MAUB_13660; methylmalonyl-CoA mutase, C-terminal domain: MAUB_13650.

Leucine degradation, leucine => acetoacetate + acetyl-CoA (module M00036, partly present)
1) L-Leucine <=> 4-Methyl-2-oxopentanoate. L-Leucine + 2-Oxoglutarate <=> 4-Methyl-2-oxopentanoate + L-Glutamate (R01090, EC 2.6.1.42). Catalysed by branched-chain amino acid aminotransferase: ilvE (MAUB_51550).
2) 4-Methyl-2-oxopentanoate + Enzyme N6-(lipoyl)lysine => [Dihydrolipoyllysine-residue (2-methylpropanoyl)transferase] S-(3-methylbutanoyl)dihydrolipoyllysine. 4-Methyl-2-oxopentanoate + Thiamin diphosphate <=> 3-Methyl-1-hydroxybutyl-ThPP + CO2 (R07601, EC 1.2.4.4). Catalysed by 2-oxoisovalerate dehydrogenase E1 component subunit alpha: MAUB_48470; 2-oxoisovalerate dehydrogenase E1 component subunit beta: MAUB_48480. Then: 3-Methyl-1-hydroxybutyl-ThPP + Enzyme N6-(lipoyl)lysine <=> [Dihydrolipoyllysine-residue (2-methylpropanoyl)transferase] S-(3-methylbutanoyl)dihydrolipoyllysine + Thiamin diphosphate (R07602, EC 1.2.4.4). Catalysed by 2-oxoisovalerate dehydrogenase E1 component subunit alpha: MAUB_48470; 2-oxoisovalerate dehydrogenase E1 component subunit beta: MAUB_48480.
3) [Dihydrolipoyllysine-residue (2-methylpropanoyl)transferase] S-(3-methylbutanoyl)dihydrolipoyllysine => 3-Methylbutanoyl-CoA + Enzyme N6-(dihydrolipoyl)lysine. 3-Methylbutanoyl-CoA + Enzyme N6-(dihydrolipoyl)lysine <=> CoA + [Dihydrolipoyllysine-residue (2-methylpropanoyl)transferase] S-(3-methylbutanoyl)dihydrolipoyllysine (R04097, EC 2.3.1.168). Catalysed by 2-oxoisovalerate dehydrogenase E2 component (dihydrolipoyl transacylase): MAUB_48490.
4) Enzyme N6-(dihydrolipoyl)lysine => Enzyme N6-(lipoyl)lysine. Enzyme N6-(dihydrolipoyl)lysine + NAD+ <=> Enzyme N6-(lipoyl)lysine + NADH + H+ (R07618, EC 1.8.1.4). Catalysed by dihydrolipoyl dehydrogenase: lpdA (MAUB_24390).
5) From the product of step 3: 3-Methylbutanoyl-CoA => 3-Methylcrotonyl-CoA. 3-Methylbutanoyl-CoA + FAD <=> 3-Methylcrotonyl-CoA + FADH2 (R04095, EC 1.3.8.7). Catalysed by acyl-CoA dehydrogenase: acd_3 (MAUB_37950), MAUB_41270, fadE13 (MAUB_41720), MAUB_47490, MAUB_62490, MAUB_13310, MAUB_13350, MAUB_14560, MAUB_14650, acd_1 (MAUB_15370), acd_2 (MAUB_15590), MAUB_23880, MAUB_33520, MAUB_35030.
6) 3-Methylcrotonyl-CoA => 3-Methylglutaconyl-CoA. ATP + 3-Methylcrotonyl-CoA + HCO3- <=> ADP + Orthophosphate + 3-Methylglutaconyl-CoA (R04138, EC 6.4.1.4). Catalysed by 3-methylcrotonyl-CoA carboxylase alpha subunit: MAUB_48430; 3-methylcrotonyl-CoA carboxylase beta subunit: MAUB_48420.
7) 3-Methylglutaconyl-CoA <=> (S)-3-Hydroxy-3-methylglutaryl-CoA. Reaction R02085. No gene is listed for this step.
8) (S)-3-Hydroxy-3-methylglutaryl-CoA => Acetoacetate. (S)-3-Hydroxy-3-methylglutaryl-CoA <=> Acetyl-CoA + Acetoacetate (R01360, EC 4.1.3.4). Catalysed by hydroxymethylglutaryl-CoA lyase: MAUB_14630.

Further reactions
  3-Methyl-2-oxobutanoic acid + Thiamin diphosphate => 2-Methyl-1-hydroxypropyl-ThPP. 3-Methyl-2-oxobutanoic acid + Thiamin diphosphate <=> 2-Methyl-1-hydroxypropyl-ThPP + CO2 (R07599, EC 1.2.4.4). Catalysed by 2-oxoisovalerate dehydrogenase E1 component subunit alpha: MAUB_48470; 2-oxoisovalerate dehydrogenase E1 component subunit beta: MAUB_48480.
  2-Methyl-1-hydroxypropyl-ThPP + Enzyme N6-(lipoyl)lysine <=> [Dihydrolipoyllysine-residue (2-methylpropanoyl)transferase] S-(2-methylpropanoyl)dihydrolipoyllysine + Thiamin diphosphate (R07600, EC 1.2.4.4). Catalysed by 2-oxoisovalerate dehydrogenase E1 component subunit alpha: MAUB_48470; 2-oxoisovalerate dehydrogenase E1 component subunit beta: MAUB_48480.
  (S)-3-Methyl-2-oxopentanoic acid + Thiamin diphosphate => 2-Methyl-1-hydroxybutyl-ThPP. (S)-3-Methyl-2-oxopentanoic acid + Thiamin diphosphate <=> 2-Methyl-1-hydroxybutyl-ThPP + CO2 (R07603, EC 1.2.4.4). Catalysed by 2-oxoisovalerate dehydrogenase E1 component subunit alpha: MAUB_48470; 2-oxoisovalerate dehydrogenase E1 component subunit beta: MAUB_48480.
  Enzyme N6-(lipoyl)lysine + 2-Methyl-1-hydroxybutyl-ThPP => [Dihydrolipoyllysine-residue (2-methylpropanoyl)transferase] S-(2-methylbutanoyl)dihydrolipoyllysine + Thiamin diphosphate. 2-Methyl-1-hydroxybutyl-ThPP + Enzyme N6-(lipoyl)lysine <=> [Dihydrolipoyllysine-residue (2-methylpropanoyl)transferase] S-(2-methylbutanoyl)dihydrolipoyllysine + Thiamin diphosphate (R07604, EC 1.2.4.4). Catalysed by 2-oxoisovalerate dehydrogenase E1 component subunit alpha: MAUB_48470; 2-oxoisovalerate dehydrogenase E1 component subunit beta: MAUB_48480.
  [Dihydrolipoyllysine-residue (2-methylpropanoyl)transferase] S-(2-methylbutanoyl)dihydrolipoyllysine => (S)-2-Methylbutanoyl-CoA + Enzyme N6-(dihydrolipoyl)lysine. (S)-2-Methylbutanoyl-CoA + Enzyme N6-(dihydrolipoyl)lysine <=> CoA + [Dihydrolipoyllysine-residue (2-methylpropanoyl)transferase] S-(2-methylbutanoyl)dihydrolipoyllysine (R03174, EC 2.3.1.168). Catalysed by 2-oxoisovalerate dehydrogenase E2 component (dihydrolipoyl transacylase): MAUB_48490.
  (S)-2-Methylbutanoyl-CoA => 2-Methylbut-2-enoyl-CoA. (S)-2-Methylbutanoyl-CoA + Acceptor <=> 2-Methylbut-2-enoyl-CoA + Reduced acceptor (R03172, EC 1.3.8.5, 1.3.8.7). Catalysed by acyl-CoA dehydrogenase: acd_3, MAUB_41270, fadE13, MAUB_47490, MAUB_62490, MAUB_13310, MAUB_13350, MAUB_14560, MAUB_14650, acd_1, acd_2, MAUB_23880, MAUB_33520, MAUB_35030; short-chain 2-methylacyl-CoA dehydrogenase: MAUB_48440.
  2-Methylbut-2-enoyl-CoA => (2S,3S)-3-Hydroxy-2-methylbutanoyl-CoA. (2S,3S)-3-Hydroxy-2-methylbutanoyl-CoA <=> 2-Methylbut-2-enoyl-CoA + H2O (R04204, EC 4.2.1.17). Catalysed by enoyl-CoA hydratase: MAUB_43020, MAUB_48500, MAUB_03550, MAUB_11390; 3-hydroxyacyl-CoA dehydrogenase / enoyl-CoA hydratase / 3-hydroxybutyryl-CoA epimerase: MAUB_39830.
  (2S,3S)-3-Hydroxy-2-methylbutanoyl-CoA <=> 2-Methylacetoacetyl-CoA. (2S,3S)-3-Hydroxy-2-methylbutanoyl-CoA + NAD+ <=> 2-Methylacetoacetyl-CoA + NADH + H+ (R04203, EC 1.1.1.35). Catalysed by 3-hydroxyacyl-CoA dehydrogenase: MAUB_30040; 3-hydroxyacyl-CoA dehydrogenase / enoyl-CoA hydratase / 3-hydroxybutyryl-CoA epimerase: MAUB_39830.
  2-Methylacetoacetyl-CoA => Propanoyl-CoA + Acetyl-CoA. Propanoyl-CoA + Acetyl-CoA <=> CoA + 2-Methylacetoacetyl-CoA (R00927, EC 2.3.1.16). Catalysed by acetyl-CoA acyltransferase: ltp1 (MAUB_42900), MAUB_43880, MAUB_47400, MAUB_52510, MAUB_02260, MAUB_13950.
  Acetyl-CoA <=> Acetoacetyl-CoA. 2 Acetyl-CoA <=> CoA + Acetoacetyl-CoA (R00238, EC 2.3.1.16, 2.3.1.9). Catalysed by acetyl-CoA C-acetyltransferase: MAUB_13950, MAUB_36290, MAUB_39820, MAUB_40710, MAUB_41490, MAUB_43070, MAUB_46370, MAUB_12100, MAUB_13820, MAUB_14990, atoB (MAUB_19340), MAUB_26150, MAUB_26490, MAUB_26670, MAUB_26830, MAUB_26970, MAUB_26990; acetyl-CoA acyltransferase: ltp1, MAUB_43880, MAUB_47400, MAUB_52510, MAUB_02260, MAUB_13950.
  Acetyl-CoA + Acetoacetyl-CoA => (S)-3-Hydroxy-3-methylglutaryl-CoA. (S)-3-Hydroxy-3-methylglutaryl-CoA + CoA <=> Acetyl-CoA + H2O + Acetoacetyl-CoA (R01978, EC 2.3.3.10). Catalysed by hydroxymethylglutaryl-CoA synthase: MAUB_26980.
  [Dihydrolipoyllysine-residue (2-methylpropanoyl)transferase] S-(2-methylpropanoyl)dihydrolipoyllysine => 2-Methylpropanoyl-CoA + Enzyme N6-(dihydrolipoyl)lysine. 2-Methylpropanoyl-CoA + Enzyme N6-(dihydrolipoyl)lysine <=> CoA + [Dihydrolipoyllysine-residue (2-methylpropanoyl)transferase] S-(2-methylpropanoyl)dihydrolipoyllysine (R02662, EC 2.3.1.168). Catalysed by 2-oxoisovalerate dehydrogenase E2 component (dihydrolipoyl transacylase): MAUB_48490.
  2-Methylpropanoyl-CoA => 2-Methylprop-2-enoyl-CoA. 2-Methylpropanoyl-CoA + Acceptor <=> 2-Methylprop-2-enoyl-CoA + Reduced acceptor (R02661, EC 1.3.8.5, 1.3.8.7). Catalysed by acyl-CoA dehydrogenase: acd_3, MAUB_41270, fadE13, MAUB_47490, MAUB_62490, MAUB_13310, MAUB_13350, MAUB_14560, MAUB_14650, acd_1, acd_2, MAUB_23880, MAUB_33520, MAUB_35030; short-chain 2-methylacyl-CoA dehydrogenase: MAUB_48440.
  2-Methylprop-2-enoyl-CoA => (S)-3-Hydroxyisobutyryl-CoA. 2-Methylprop-2-enoyl-CoA + H2O <=> (S)-3-Hydroxyisobutyryl-CoA (R04224, EC 4.2.1.17). Catalysed by enoyl-CoA hydratase: MAUB_43020, MAUB_48500, MAUB_03550, MAUB_11390; 3-hydroxyacyl-CoA dehydrogenase / enoyl-CoA hydratase / 3-hydroxybutyryl-CoA epimerase: MAUB_39830.
  (S)-3-Hydroxyisobutyrate <=> (S)-Methylmalonate semialdehyde. (S)-3-Hydroxyisobutyrate + NAD+ <=> (S)-Methylmalonate semialdehyde + NADH + H+ (R05066, EC 1.1.1.31). Catalysed by 3-hydroxyisobutyrate dehydrogenase: mmsB (MAUB_21540).
  (S)-Methylmalonate semialdehyde => Methylmalonate. (S)-Methylmalonate semialdehyde + NAD+ + H2O <=> Methylmalonate + NADH + H+ (R03869, EC 1.2.1.3). Catalysed by aldehyde dehydrogenase (NAD+): MAUB_38920, MAUB_40920, MAUB_11260, MAUB_12470, MAUB_12720, MAUB_12810, MAUB_34970, MAUB_36110.
  3-Methylcrotonyl-CoA <=> 3-Hydroxyisovaleryl-CoA. 3-Hydroxyisovaleryl-CoA <=> 3-Methylcrotonyl-CoA + H2O (R04137, EC 4.2.1.17). Catalysed by enoyl-CoA hydratase: MAUB_43020, MAUB_48500, MAUB_03550, MAUB_11390; 3-hydroxyacyl-CoA dehydrogenase / enoyl-CoA hydratase / 3-hydroxybutyryl-CoA epimerase: MAUB_39830.
  Acetoacetate <=> Acetoacetyl-CoA. Succinyl-CoA + Acetoacetate <=> Succinate + Acetoacetyl-CoA (R00410, EC 2.8.3.5). Catalysed by 3-oxoacid CoA-transferase subunit A: scoA (MAUB_25770); 3-oxoacid CoA-transferase subunit B: MAUB_25780.
  L-Valine <=> 3-Methyl-2-oxobutanoic acid. L-Valine + 2-Oxoglutarate <=> 3-Methyl-2-oxobutanoic acid + L-Glutamate (R01214, EC 2.6.1.42). Catalysed by branched-chain amino acid aminotransferase: ilvE.
  L-Valine <=> 3-Methyl-2-oxobutanoic acid. L-Valine + H2O + NAD+ <=> 3-Methyl-2-oxobutanoic acid + Ammonia + NADH + H+ (R01434, EC 1.4.1.23). Catalysed by valine dehydrogenase (NAD+): vdh (MAUB_06010).
  2-Methyl-3-oxopropanoate => Propanoyl-CoA. 2-Methyl-3-oxopropanoate + CoA + NAD+ <=> Propanoyl-CoA + CO2 + NADH + H+ (R00922, EC 1.2.1.27). Catalysed by malonate-semialdehyde dehydrogenase (acetylating) / methylmalonate-semialdehyde dehydrogenase: mmsA_1 (MAUB_04290), mmsA_2 (MAUB_21520).
  L-Isoleucine <=> (S)-3-Methyl-2-oxopentanoic acid. L-Isoleucine + 2-Oxoglutarate <=> (S)-3-Methyl-2-oxopentanoic acid + L-Glutamate (R02199, EC 2.6.1.42). Catalysed by branched-chain amino acid aminotransferase: ilvE.
  L-3-Aminoisobutanoate <=> (S)-Methylmalonate semialdehyde. L-3-Aminoisobutanoate + 2-Oxoglutarate <=> (S)-Methylmalonate semialdehyde + L-Glutamate (R04188, EC 2.6.1.22). Catalysed by 4-aminobutyrate aminotransferase / (S)-3-amino-2-methylpropionate transaminase / 5-aminovalerate transaminase: MAUB_53390.

Compounds on the reference map, across all species
Acetyl-CoA; Thiamin diphosphate; Succinyl-CoA; Propanoyl-CoA; L-Leucine; 3-Methyl-2-oxobutanoic acid; Acetoacetate; L-Valine; 4-Methyl-2-oxopentanoate; Acetoacetyl-CoA; 2-Methyl-3-oxopropanoate; (S)-3-Hydroxy-3-methylglutaryl-CoA; L-Isoleucine; 2-Methylpropanoyl-CoA; (S)-3-Methyl-2-oxopentanoic acid; (S)-Methylmalonyl-CoA; (R)-3-Amino-2-methylpropanoate; (R)-Methylmalonyl-CoA; Methylmalonate; 3-Methylbutanoyl-CoA; 3-Methylcrotonyl-CoA; 3-Methylglutaconyl-CoA; L-3-Aminoisobutanoate; 2-Methylacetoacetyl-CoA; 2-Methylbut-2-enoyl-CoA; 2-Methylprop-2-enoyl-CoA; (2S,3S)-3-Hydroxy-2-methylbutanoyl-CoA; Branched chain fatty acid; 3-Hydroxyisovaleryl-CoA; (S)-3-Hydroxyisobutyryl-CoA; (S)-3-Hydroxyisobutyrate; (S)-Methylmalonate semialdehyde; Enzyme N6-(lipoyl)lysine; Enzyme N6-(dihydrolipoyl)lysine; 3-Methyl-1-hydroxybutyl-ThPP; [Dihydrolipoyllysine-residue (2-methylpropanoyl)transferase] S-(3-methylbutanoyl)dihydrolipoyllysine; 2-Methyl-1-hydroxypropyl-ThPP; [Dihydrolipoyllysine-residue (2-methylpropanoyl)transferase] S-(2-methylpropanoyl)dihydrolipoyllysine; 2-Methyl-1-hydroxybutyl-ThPP; [Dihydrolipoyllysine-residue (2-methylpropanoyl)transferase] S-(2-methylbutanoyl)dihydrolipoyllysine; (S)-2-Methylbutanoyl-CoA; 3-Hydroxyisovalerate

Modules complete in this genome
  Propanoyl-CoA metabolism, propanoyl-CoA => succinyl-CoA (M00741)

Related pathways
  Citrate cycle (TCA cycle); Pyrimidine metabolism; Valine, leucine and isoleucine biosynthesis; Propanoate metabolism; Terpenoid backbone biosynthesis
